S-adenosylmethioninamine biosynthesis in Penicillium brasilianum

Class: Amine and polyamine biosynthesis. Proteins placed by automatic annotation (unreviewed entries).

Other members. Genes: PMG11_08941 (A0A0F7TUL7)
